Glycolysis in Psychrobacillus insolitus

Class: Carbohydrate degradation. Proteins placed by automatic annotation (unreviewed entries).

Sub-pathway: D-glyceraldehyde 3-phosphate and glycerone phosphate from D-glucose
Step 2 of 4: glucose-6-phosphate isomerase (EC 5.3.1.9). Genes: pgi (C7437_102401, A0A2W7N3N3)
  alpha-D-glucose 6-phosphate = beta-D-fructose 6-phosphate [RHEA:11816]
Step 3 of 4: 6-phosphofructokinase (EC 2.7.1.11). Genes: pfkA (C7437_10171, A0A2W7MJN3)
  beta-D-fructose 6-phosphate + ATP = beta-D-fructose 1,6-bisphosphate + ADP + H(+) [RHEA:16109]
Step 4 of 4: fructose-bisphosphate aldolase (EC 4.1.2.13). Genes: fda (C7437_10385, A0A2W7N1X3)
  beta-D-fructose 1,6-bisphosphate = D-glyceraldehyde 3-phosphate + dihydroxyacetone phosphate [RHEA:14729]

Sub-pathway: D-glyceraldehyde 3-phosphate from glycerone phosphate
Step 1 of 1: triose-phosphate isomerase (EC 5.3.1.1). Genes: tpiA (C7437_103115, A0A2W7MEX9)
  D-glyceraldehyde 3-phosphate = dihydroxyacetone phosphate [RHEA:18585]

Sub-pathway: pyruvate from D-glyceraldehyde 3-phosphate
Step 2 of 5: phosphoglycerate kinase (EC 2.7.2.3). Genes: pgk (C7437_103116, A0A2W7N201)
  (2R)-3-phosphoglycerate + ATP = (2R)-3-phospho-glyceroyl phosphate + ADP [RHEA:14801]
Step 3 of 5: phosphoglycerate mutase (2,3-diphosphoglycerate-dependent) (EC 5.4.2.11); phosphoglycerate mutase (2,3-diphosphoglycerate-independent) (EC 5.4.2.12). Genes: gpmI (C7437_103114, A0A2W7MQE0)
  (2R)-2-phosphoglycerate = (2R)-3-phosphoglycerate [RHEA:15901]
Step 4 of 5: phosphopyruvate hydratase (EC 4.2.1.11). Genes: eno (C7437_103113, A0A2W7MGX7)
  (2R)-2-phosphoglycerate = phosphoenolpyruvate + H2O [RHEA:10164]
Step 5 of 5: pyruvate kinase (EC 2.7.1.40). Genes: C7437_10172 (A0A2W7MT20)
  pyruvate + ATP = phosphoenolpyruvate + ADP + H(+) [RHEA:18157]
